Wybutosine-tRNA(Phe) biosynthesis in Glycine soja

Class: tRNA modification. Proteins placed by automatic annotation (unreviewed entries).

Member: tRNA 4-demethylwyosine synthase (AdoMet-dependent) (EC 4.1.3.44). Genes: D0Y65_046948 (A0A445GBK3), D0Y65_037968 (A0A445H2W6)
  N(1)-methylguanosine(37) in tRNA(Phe) + pyruvate + S-adenosyl-L-methionine = 4-demethylwyosine(37) in tRNA(Phe) + 5'-deoxyadenosine + L-methionine + CO2 + H2O [RHEA:36347]
Member: tRNA(Phe) (4-demethylwyosine(37)-C(7)) aminocarboxypropyltransferase (EC 2.5.1.114). Genes: D0Y65_044561 (A0A445G0A2)
  4-demethylwyosine(37) in tRNA(Phe) + S-adenosyl-L-methionine = 4-demethyl-7-[(3S)-3-amino-3-carboxypropyl]wyosine(37) in tRNA(Phe) + S-methyl-5'-thioadenosine + H(+) [RHEA:36355]
Member: tRNA(Phe) 7-[(3-amino-3-carboxypropyl)-4-demethylwyosine(37)-N(4)]-methyltransferase (EC 2.1.1.282); tRNA(Phe) (4-demethylwyosine(37)-C(7)) aminocarboxypropyltransferase (EC 2.5.1.114). Genes: D0Y65_019031 (A0A445K1V7)
  4-demethyl-7-[(3S)-3-amino-3-carboxypropyl]wyosine(37) in tRNA(Phe) + S-adenosyl-L-methionine = 7-[(3S)-3-amino-3-carboxypropyl]wyosine(37) in tRNA(Phe) + S-adenosyl-L-homocysteine + H(+) [RHEA:36635]
  4-demethylwyosine(37) in tRNA(Phe) + S-adenosyl-L-methionine = 4-demethyl-7-[(3S)-3-amino-3-carboxypropyl]wyosine(37) in tRNA(Phe) + S-methyl-5'-thioadenosine + H(+) [RHEA:36355]
Other members. Genes: D0Y65_037968 (A0A445H2S0)
